Photosynthesis > photorespiration > serine hydroxymethyltransferase (SHM)
Selaginella moellendorffii, MapMan bin assignment (PLAZA 5.0)

Identifier: 1.3.5
Parent bin: Photosynthesis > photorespiration

Genes assigned to this bin (4):
SMO118G0403, SMO147G0122, SMO347G0608, SMO356G0754
